Organism: Davidia involucrata
Source: MapMan bin assignment (PLAZA 5.0)

Genes assigned to this bin (9):
Dinv03569, Dinv21328, Dinv07391, Dinv01255, Dinv40893, Dinv06830, Dinv07392, Dinv09116, Dinv04558

MapMan bin: Protein homeostasis > proteolysis > serine-type peptidase activities > S8-class protease (subtilisin) families > protease (SBT5)
Identifier: 19.4.2.1.5
Parent bin: Protein homeostasis > proteolysis > serine-type peptidase activities > S8-class protease (subtilisin) families
